# Cytoskeleton organisation > actin and tubulin folding > TRiC/CCT chaperonin folding complex > subunit epsilon *(CCT5)

Organism: Solanum tuberosum
Source: MapMan bin assignment (Mercator4 v7, UniTato)

Genes assigned to this bin (3):
- Soltu.DM.05G010360
- Soltu.DM.01G038090
- Soltu.DM.04G016420

Identifier: 20.3.1.5
Parent bin: Cytoskeleton organisation > actin and tubulin folding > TRiC/CCT chaperonin folding complex
